Organism: Digitaria exilis
Source: MapMan bin assignment (PLAZA 5.0)

Genes assigned to this bin (20):
Dexi5B01G0017990, Dexi2A01G0008910, Dexi2B01G0008150, Dexi2B01G0008140, Dexi4A01G0021860, Dexi9A01G0001940, Dexi2A01G0008920, DexiUA01G0005850, Dexi2B01G0008170, Dexi5A01G0017670, Dexi7B01G0013720, Dexi9A01G0001930, Dexi2A01G0008980, Dexi5B01G0018000, Dexi7A01G0012930, Dexi5A01G0017680, Dexi5B01G0024960, Dexi2A01G0008960, Dexi4B01G0021100, Dexi5A01G0024740

MapMan bin: Protein homeostasis > proteolysis > metallopeptidase activities > aminopeptidase activities > M20-class IAA-amino acid hydrolase
Identifier: 19.4.5.6.6
Parent bin: Protein homeostasis > proteolysis > metallopeptidase activities > aminopeptidase activities
